Organism: Mus musculus (translated from human by orthology)

Regulation collected from pathway and interaction resources:
- Foxp3 (Forkhead box protein P3) regulates transcription of [this gene product] [HTRIdb; PMID 20554955]
- Binding partners, no direction known: Agr3 [HuRI, IntAct; PMID 25416956, 32296183]; Erlin2 [HINT, IntAct; PMID 19240031, 22119785, 33961781, 30021884]; Sec22a [HuRI, IntAct; PMID 25416956, 32296183]

Target: Erlin1
Identifier: Q91X78
Protein name: Erlin-1